# Protein homeostasis > ubiquitin-proteasome system > membrane-associated protein degradation > inner nuclear membrane-associated protein degradation (INMAD)

Organism: Oryza sativa Japonica Group
Source: MapMan bin assignment (MapMan store resource 541)

Protein homeostasis > ubiquitin-proteasome system > membrane-associated protein degradation > inner nuclear membrane-associated protein degradation (INMAD) > substrate-to-CDC48 bridging factor (PUX3/4/5) (2):
LOC4336083, LOC4341597

Identifier: 19.2.4.5
Parent bin: Protein homeostasis > ubiquitin-proteasome system > membrane-associated protein degradation
Child terms with annotated genes: Protein homeostasis > ubiquitin-proteasome system > membrane-associated protein degradation > inner nuclear membrane-associated protein degradation (INMAD) > substrate-to-CDC48 bridging factor (PUX3/4/5) (2)
